Membrane Lipid Metabolism in Rheinheimera texasensis DSM 17496
Subsystem of EMBL GEMs Rheinheimera texasensis DSM 17496, a genome-scale metabolic model of Rheinheimera texasensis DSM 17496. It holds 55 reactions and 31 genes.
The model file names no subsystems; reactions are grouped by the subsystem or pathway that their identifiers have in BiGG, VMH, KEGG or MetaCyc, so a group may be only a fragment of its pathway.

1. Acyl-CoA dehydrogenase (butanoyl-CoA) (ACOAD1f), EC 1.3.99.3
   Butanoyl-CoA + FAD <=> Crotonoyl-CoA + FADH2  (cytosol)
   Genes: WP_031564969.1 or WP_031565125.1 or WP_031568324.1 or WP_031571741.1

2. 3-hydroxyacyl-CoA dehydratase (3-hydroxybutanoyl-CoA) (ECOAH1), EC 4.2.1.55
   (S)-3-Hydroxybutanoyl-CoA <=> Crotonoyl-CoA + H2O  (cytosol)
   Genes: WP_031564968.1 or WP_031565240.1 or WP_031567542.1 or WP_031567938.1 or WP_084164144.1

3. Acyl-CoA dehydrogenase (hexanoyl-CoA) (ACOAD2f), EC 1.3.99.3
   FAD + Hexanoyl-CoA (n-C6:0CoA) <=> FADH2 + Trans-Hex-2-enoyl-CoA  (cytosol)
   Genes: WP_031564969.1 or WP_031565125.1 or WP_031568324.1 or WP_031571741.1

4. 3-hydroxyacyl-CoA dehydratase (3-hydroxyhexanoyl-CoA) (ECOAH2), EC 4.2.1.74
   (S)-3-Hydroxyhexanoyl-CoA <=> H2O + Trans-Hex-2-enoyl-CoA  (cytosol)
   Genes: WP_031564968.1 or WP_031565240.1 or WP_031567542.1 or WP_031567938.1 or WP_084164144.1

5. Acyl-CoA dehydrogenase (octanoyl-CoA) (ACOAD3f), EC 1.3.99.3
   FAD + Octanoyl-CoA (n-C8:0CoA) <=> FADH2 + Trans-Oct-2-enoyl-CoA  (cytosol)
   Genes: WP_031564969.1 or WP_031565125.1 or WP_031568324.1 or WP_031571741.1

6. 3-hydroxyacyl-CoA dehydratase (3-hydroxyoctanoyl-CoA) (ECOAH3), EC 4.2.1.74
   (S)-3-Hydroxyoctanoyl-CoA <=> H2O + Trans-Oct-2-enoyl-CoA  (cytosol)
   Genes: WP_031564968.1 or WP_031565240.1 or WP_031567542.1 or WP_031567938.1 or WP_084164144.1

7. Acyl-CoA dehydrogenase (dodecanoyl-CoA) (ACOAD5f), EC 1.3.99.3
   Dodecanoyl-CoA (n-C12:0CoA) + FAD => Trans-Dodec-2-enoyl-CoA + FADH2  (cytosol)
   Genes: WP_031564969.1 or WP_031565125.1 or WP_031568324.1 or WP_031571741.1

8. 3-hydroxyacyl-CoA dehydratase (3-hydroxydodecanoyl-CoA) (ECOAH5), EC 4.2.1.74
   (S)-3-Hydroxydodecanoyl-CoA <=> Trans-Dodec-2-enoyl-CoA + H2O  (cytosol)
   Genes: WP_031564968.1 or WP_031565240.1 or WP_031567542.1 or WP_031567938.1 or WP_084164144.1

9. Acyl-CoA dehydrogenase (tetradecanoyl-CoA) (ACOAD6f), EC 1.3.99.3
   FAD + Tetradecanoyl-CoA (n-C14:0CoA) <=> FADH2 + Trans-Tetradec-2-enoyl-CoA  (cytosol)
   Genes: WP_031564969.1 or WP_031565125.1 or WP_031568324.1 or WP_031571741.1

10. 3-cis-2-trans-enoyl-CoA isomerase (CTECOAI6), EC 5.3.3.8
   Tetradecenoyl-CoA (n-C14:1CoA) <=> Trans-Tetradec-2-enoyl-CoA  (cytosol)
   Genes: WP_031564968.1 or WP_031567542.1 or WP_031567938.1 or WP_051685681.1 or WP_084164144.1

11. 3-hydroxyacyl-CoA dehydratase (3-hydroxytetradecanoyl-CoA) (ECOAH6), EC 4.2.1.74
   (S)-3-Hydroxytetradecanoyl-CoA <=> H2O + Trans-Tetradec-2-enoyl-CoA  (cytosol)
   Genes: WP_031564968.1 or WP_031565240.1 or WP_031567542.1 or WP_031567938.1 or WP_084164144.1

12. Acyl-CoA dehydrogenase (octadecanoyl-CoA) (ACOAD8f)
   FAD + Stearoyl-CoA (n-C18:0CoA) <=> FADH2 + Trans-Octadec-2-enoyl-CoA  (cytosol)
   Genes: WP_031564969.1 or WP_031568324.1 or WP_031571741.1

13. 3-cis-2-trans-enoyl-CoA isomerase (CTECOAI8), EC 5.3.3.8
   Octadecenoyl-CoA (n-C18:1CoA) <=> Trans-Octadec-2-enoyl-CoA  (cytosol)
   Genes: WP_031564968.1 or WP_031567542.1 or WP_031567938.1 or WP_051685681.1 or WP_084164144.1

14. 3-hydroxyacyl-CoA dehydratase (3-hydroxyoctadecanoyl-CoA) (ECOAH8), EC 4.2.1.134
   (S)-3-Hydroxyoctadecanoyl-CoA <=> H2O + Trans-Octadec-2-enoyl-CoA  (cytosol)
   Genes: WP_031564968.1 or WP_031565240.1 or WP_031567542.1 or WP_031567938.1 or WP_084164144.1

15. 3-cis-2-trans-enoyl-CoA isomerase (CTECOAI7), EC 5.3.3.8
   Hexadecenoyl-CoA (n-C16:1CoA) <=> Trans-Hexadec-2-enoyl-CoA  (cytosol)
   Genes: WP_031564968.1 or WP_031567542.1 or WP_031567938.1 or WP_051685681.1 or WP_084164144.1

16. Acyl-CoA dehydrogenase (hexadecanoyl-CoA) (ACOAD7f), EC 1.3.99.3
   FAD + Palmitoyl-CoA (n-C16:0CoA) <=> FADH2 + Trans-Hexadec-2-enoyl-CoA  (cytosol)
   Genes: WP_031564969.1 or WP_031565125.1 or WP_031568324.1 or WP_031571741.1

17. 3-hydroxyacyl-CoA dehydratase (3-hydroxyhexadecanoyl-CoA) (ECOAH7), EC 4.2.1.74
   (S)-3-Hydroxyhexadecanoyl-CoA <=> H2O + Trans-Hexadec-2-enoyl-CoA  (cytosol)
   Genes: WP_031564968.1 or WP_031565240.1 or WP_031567542.1 or WP_031567938.1 or WP_084164144.1

18. Phosphatidic acid synthase (Ecoli) (PASYN_EC)
   Glycerol 3-phosphate + 0.14 Cis-hexadec-9-enoyl-[acyl-carrier protein] (n-C16:1) + 0.04 Myristoyl-ACP (n-C14:0ACP) + Cis-octadec-11-enoyl-[acyl-carrier protein] (n-C18:1) + 0.72 Palmitoyl-ACP (n-C16:0ACP) + 0.1 Cis-tetradec-7-enoyl-[acyl-carrier protein] (n-C14:1) => 2 Acyl carrier protein + 0.02 Phosphatidate (E.coli)  (cytosol)
   Genes: WP_031567290.1 and WP_051686091.1

19. Acetyl-CoA ACP transacylase (ACOATA), EC 2.3.1.86
   Acyl carrier protein + Acetyl-CoA <=> Acetyl-ACP + CoA  (cytosol)
   Genes: WP_031564933.1 or WP_031565170.1 or WP_031571718.1 or (WP_031564929.1 and WP_031564933.1)

20. Beta-ketoacyl-ACP synthase (KAS14), EC 2.3.1.86
   Acetyl-ACP + H+ + Malonyl-[acyl-carrier protein] => Acyl carrier protein + Acetoacetyl-ACP + CO2  (cytosol)
   Genes: WP_031565170.1 or WP_031571718.1 or WP_037045638.1

21. Malonyl-CoA-ACP transacylase (MCOATA), EC 2.3.1.86
   Acyl carrier protein + Malonyl-CoA <=> CoA + Malonyl-[acyl-carrier protein]  (cytosol)
   Genes: WP_031564931.1 or WP_031569684.1 or (WP_031564929.1 and WP_031564931.1)

22. Beta-ketoacyl-ACP synthase (2) (KAS15), EC 2.3.1.180
   Acetyl-CoA + H+ + Malonyl-[acyl-carrier protein] => Acetoacetyl-ACP + CO2 + CoA  (cytosol)
   Genes: WP_031564933.1 or WP_031565170.1

23. 3-hydroxy-myristoyl-ACP synthesis (KAS16)
   Dodecanoyl-ACP (n-C12:0ACP) + 2 H+ + Malonyl-[acyl-carrier protein] + NADPH => (R)-3-Hydroxytetradecanoyl-[acyl-carrier protein] + Acyl carrier protein + CO2 + NADP+  (cytosol)
   Genes: (WP_031564930.1 and WP_031571718.1) or (WP_031564930.1 and WP_037045638.1)

24. Malonyl-ACP decarboxylase (MACPD), EC 4.1.1.87
   H+ + Malonyl-[acyl-carrier protein] => Acetyl-ACP + CO2  (cytosol)
   Genes: WP_031565170.1 or WP_031571718.1

25. CDP-Diacylglycerol synthetase (Ecoli) (DASYN_EC)
   CTP + H+ + 0.02 Phosphatidate (E.coli) <=> Diphosphate + 0.02 CDPdiacylglycerol (E coli)  (cytosol)
   Genes: WP_031571627.1

26. Phosphatidylserine syntase (Ecoli) (PSSA_EC)
   L-Serine + 0.02 CDPdiacylglycerol (E coli) <=> CMP + H+ + 0.02 Phosphatidylserine (Ecoli)  (cytosol)
   Genes: WP_037046009.1

27. Phosphatidylserine decarboxylase (Ecoli) (PSD_EC), EC 4.1.1.65
   H+ + 0.02 Phosphatidylserine (Ecoli) => CO2 + 0.02 Phosphatidylethanolamine (ecoli)  (cytosol)
   Genes: WP_031568622.1

28. Acetyl-CoA C-acetyltransferase (ACACT1r), EC 2.3.1.9
   2 Acetyl-CoA <=> Acetoacetyl-CoA + CoA  (cytosol)
   Genes: WP_031565034.1 or WP_031565242.1 or WP_031567941.1

29. 3-hydroxyacyl-CoA dehydrogenase (acetoacetyl-CoA) (HACD1), EC 1.1.1.35
   Acetoacetyl-CoA + H+ + NADH <=> (S)-3-Hydroxybutanoyl-CoA + NAD+  (cytosol)
   Genes: WP_031565240.1 or WP_031567938.1

30. 3-hydroxyacyl-CoA dehydrogenase (acetoacetyl-CoA) (HACD1i), EC 1.1.1.35
   (S)-3-Hydroxybutanoyl-CoA + NAD+ => Acetoacetyl-CoA + H+ + NADH  (cytosol)
   Genes: WP_031565240.1 or WP_031567938.1 or WP_051685681.1

31. 3-ketoacyl-CoA thiolase (KAT1), EC 2.3.1.9
   Acetoacetyl-CoA + CoA => 2 Acetyl-CoA  (cytosol)
   Genes: WP_031564971.1 or WP_031565242.1 or WP_031567941.1

32. Acetyl-CoA C-acyltransferase (butanoyl-CoA) (r) (ACACT2r), EC 2.3.1.9
   Acetyl-CoA + Butanoyl-CoA <=> 3-Oxohexanoyl-CoA + CoA  (cytosol)
   Genes: WP_031565034.1 or WP_031565242.1 or WP_031567941.1

33. 3-hydroxyacyl-CoA dehydrogenase (3-oxohexanoyl-CoA) (HACD2), EC 1.1.1.35
   3-Oxohexanoyl-CoA + H+ + NADH <=> (S)-3-Hydroxyhexanoyl-CoA + NAD+  (cytosol)
   Genes: WP_031565240.1 or WP_031567938.1

34. 3-hydroxyacyl-CoA dehydrogenase (3-oxohexanoyl-CoA) (HACD2i), EC 1.1.1.35
   (S)-3-Hydroxyhexanoyl-CoA + NAD+ => 3-Oxohexanoyl-CoA + H+ + NADH  (cytosol)
   Genes: WP_031565240.1 or WP_031567938.1 or WP_051685681.1

35. Acetyl-CoA C-acyltransferase (hexanoyl-CoA) (r) (ACACT3r), EC 2.3.1.9
   Acetyl-CoA + Hexanoyl-CoA (n-C6:0CoA) <=> 3-Oxooctanoyl-CoA + CoA  (cytosol)
   Genes: WP_031565034.1 or WP_031565242.1 or WP_031567941.1

36. 3-hydroxyacyl-CoA dehydrogenase (3-oxooctanoyl-CoA) (HACD3), EC 1.1.1.35
   3-Oxooctanoyl-CoA + H+ + NADH <=> (S)-3-Hydroxyoctanoyl-CoA + NAD+  (cytosol)
   Genes: WP_031565240.1 or WP_031567938.1

37. 3-hydroxyacyl-CoA dehydrogenase (3-oxooctanoyl-CoA) (HACD3i), EC 1.1.1.35
   (S)-3-Hydroxyoctanoyl-CoA + NAD+ => 3-Oxooctanoyl-CoA + H+ + NADH  (cytosol)
   Genes: WP_031565240.1 or WP_031567938.1 or WP_051685681.1

38. Acetyl-CoA C-acyltransferase (octanoyl-CoA) (r) (ACACT4r), EC 2.3.1.9
   Acetyl-CoA + Octanoyl-CoA (n-C8:0CoA) <=> 3-Oxodecanoyl-CoA + CoA  (cytosol)
   Genes: WP_031565034.1 or WP_031565242.1 or WP_031567941.1

39. 3-hydroxyacyl-CoA dehydrogenase (3-oxodecanoyl-CoA) (HACD4), EC 1.1.1.35
   3-Oxodecanoyl-CoA + H+ + NADH <=> (S)-3-Hydroxydecanoyl-CoA + NAD+  (cytosol)
   Genes: WP_031565240.1 or WP_031567938.1

40. 3-hydroxyacyl-CoA dehydratase (3-hydroxydecanoyl-CoA) (ECOAH4), EC 4.2.1.74
   (S)-3-Hydroxydecanoyl-CoA <=> Trans-Dec-2-enoyl-CoA + H2O  (cytosol)
   Genes: WP_031564968.1 or WP_031565240.1 or WP_031567542.1 or WP_031567938.1 or WP_084164144.1

41. Acyl-CoA dehydrogenase (decanoyl-CoA) (ACOAD4f), EC 1.3.99.3
   Decanoyl-CoA (n-C10:0CoA) + FAD <=> Trans-Dec-2-enoyl-CoA + FADH2  (cytosol)
   Genes: WP_031564969.1 or WP_031565125.1 or WP_031568324.1 or WP_031571741.1

42. 3-hydroxyacyl-CoA dehydrogenase (3-oxodecanoyl-CoA) (HACD4i), EC 1.1.1.35
   (S)-3-Hydroxydecanoyl-CoA + NAD+ => 3-Oxodecanoyl-CoA + H+ + NADH  (cytosol)
   Genes: WP_031565240.1 or WP_031567938.1 or WP_051685681.1

43. Acetyl-CoA C-acyltransferase (dodecanoyl-CoA) (r) (ACACT6r), EC 2.3.1.9
   Acetyl-CoA + Dodecanoyl-CoA (n-C12:0CoA) <=> 3-Oxotetradecanoyl-CoA + CoA  (cytosol)
   Genes: WP_031565034.1 or WP_031565242.1 or WP_031567941.1

44. 3-hydroxyacyl-CoA dehydrogenase (3-oxotetradecanoyl-CoA) (HACD6), EC 1.1.1.35
   3-Oxotetradecanoyl-CoA + H+ + NADH <=> (S)-3-Hydroxytetradecanoyl-CoA + NAD+  (cytosol)
   Genes: WP_031565240.1 or WP_031567938.1

45. 3-hydroxyacyl-CoA dehydrogenase (3-oxotetradecanoyl-CoA) (HACD6i), EC 1.1.1.35
   (S)-3-Hydroxytetradecanoyl-CoA + NAD+ => 3-Oxotetradecanoyl-CoA + H+ + NADH  (cytosol)
   Genes: WP_031565240.1 or WP_031567938.1 or WP_051685681.1

46. Acetyl-CoA C-acyltransferase (tetradecanoyl-CoA) (r) (ACACT7r), EC 2.3.1.9
   Acetyl-CoA + Tetradecanoyl-CoA (n-C14:0CoA) <=> 3-Oxohexadecanoyl-CoA + CoA  (cytosol)
   Genes: WP_031565034.1 or WP_031565242.1 or WP_031567941.1

47. 3-hydroxyacyl-CoA dehydrogenase (3-oxohexadecanoyl-CoA) (HACD7), EC 1.1.1.35
   3-Oxohexadecanoyl-CoA + H+ + NADH <=> (S)-3-Hydroxyhexadecanoyl-CoA + NAD+  (cytosol)
   Genes: WP_031565240.1 or WP_031567938.1

48. 3-hydroxyacyl-CoA dehydrogenase (3-oxohexadecanoyl-CoA) (HACD7i), EC 1.1.1.35
   (S)-3-Hydroxyhexadecanoyl-CoA + NAD+ => 3-Oxohexadecanoyl-CoA + H+ + NADH  (cytosol)
   Genes: WP_031565240.1 or WP_031567938.1 or WP_051685681.1

49. Acetyl-CoA acyltransferase (hexadecanoyl-CoA), (r) (ACACT8r)
   3-Oxooctadecanoyl-CoA + CoA <=> Acetyl-CoA + Palmitoyl-CoA (n-C16:0CoA)  (cytosol)
   Genes: WP_031565034.1 or WP_031565242.1 or WP_031567941.1

50. Acetyl-CoA carboxylase (ACCOAC), EC 6.4.1.2
   Acetyl-CoA + ATP + Bicarbonate => ADP + H+ + Malonyl-CoA + Phosphate  (cytosol)
   Genes: WP_031568651.1 and WP_031568652.1 and WP_031571644.1 and WP_031571724.1

51. Acetyl-CoA C-acyltransferase (decanoyl-CoA) (r) (ACACT5r), EC 2.3.1.9
   3-Oxododecanoyl-CoA + CoA => Acetyl-CoA + Decanoyl-CoA (n-C10:0CoA)  (cytosol)
   Genes: WP_031565034.1 or WP_031565242.1 or WP_031567941.1

52. 3-hydroxyacyl-CoA dehydrogenase (3-oxododecanoyl-CoA) (HACD5), EC 1.1.1.35
   3-Oxododecanoyl-CoA + H+ + NADH <=> (S)-3-Hydroxydodecanoyl-CoA + NAD+  (cytosol)
   Genes: WP_031565240.1 or WP_031567938.1

53. 3-hydroxyacyl-CoA dehydrogenase (3-oxododecanoyl-CoA) (HACD5i), EC 1.1.1.35
   (S)-3-Hydroxydodecanoyl-CoA + NAD+ => 3-Oxododecanoyl-CoA + H+ + NADH  (cytosol)
   Genes: WP_031565240.1 or WP_031567938.1 or WP_051685681.1

54. 3-hydroxyacyl-CoA dehydrogenase (3-oxooctadecanoyl-CoA), peroxisomal (HACD8), EC 1.1.1.35
   3-Oxooctadecanoyl-CoA + H+ + NADH <=> (S)-3-Hydroxyoctadecanoyl-CoA + NAD+  (cytosol)
   Genes: WP_031565240.1 or WP_031567938.1

55. 3-hydroxyacyl-CoA dehydrogenase (3-oxooctadecanoyl-CoA) (HACD8i), EC 1.1.1.35
   (S)-3-Hydroxyoctadecanoyl-CoA + NAD+ => 3-Oxooctadecanoyl-CoA + H+ + NADH  (cytosol)
   Genes: WP_031565240.1 or WP_031567938.1 or WP_051685681.1

Genes: WP_031565034.1, WP_031565242.1, WP_031567941.1, WP_031568651.1, WP_031568652.1, WP_031571644.1, WP_031571724.1, WP_031564969.1, WP_031565125.1, WP_031568324.1, WP_031571741.1, WP_031564933.1, WP_031565170.1, WP_031571718.1, WP_031564929.1, WP_031564968.1, WP_031567542.1, WP_031567938.1, WP_051685681.1, WP_084164144.1, WP_031571627.1, WP_031565240.1, WP_037045638.1, WP_031564930.1, WP_031564971.1, WP_031564931.1, WP_031569684.1, WP_031567290.1, WP_051686091.1, WP_031568622.1, WP_037046009.1